Qrsl1
Organism: Mus musculus (translated from human by orthology)
Evidence: text mining, prediction, high-throughput screens or automatic expansion of pathway diagrams; not curated as such by hand
Identifier: Q9CZN8
Protein name: Glutamyl-tRNA(Gln) amidotransferase subunit A, mitochondrial

Text-mined or predicted regulation:
- Transcription factors without a cited paper, each regulates transcription of Qrsl1: Egr1, Foxa1, Gata2, Gata3, Prdm14, Runx1, Spi1, Stat1, Tfap2c [PAZAR, DoRothEA confidence D]; Yy1 [ENCODE-proximal]